Sesquiterpenoid and triterpenoid biosynthesis - Bradyrhizobium guangzhouense
KEGG pathway bgz00909
Organism: Bradyrhizobium guangzhouense (Prokaryotes > Bacteria > Alphaproteobacteria > Bradyrhizobium)
The steps and any description are KEGG's general ones. This genome's genes are matched to them by orthology.
Only part of this genome's gene assignments is listed here.
Class: Metabolism > Metabolism of terpenoids and polyketides

## Reactions
Squalene <=> Diploptene (R07322, EC 5.4.99.17). Catalysed by squalene-hopene/tetraprenyl-beta-curcumene cyclase: shc (XH91_24120).
Squalene => Diplopterol. Squalene + H2O <=> Diplopterol (R07323, EC 4.2.1.129). Catalysed by squalene-hopene/tetraprenyl-beta-curcumene cyclase: shc.
